Organism: Antrostomus carolinensis. Proteins placed by automatic annotation (unreviewed entries).

Member: glycoprotein 6-alpha-L-fucosyltransferase (EC 2.4.1.68). Genes: N321_12925 (A0A094K378)
  N(4)-{beta-D-GlcNAc-(1->2)-alpha-D-Man-(1->3)-[beta-D-GlcNAc-(1->2)-alpha-D-Man-(1->6)]-beta-D-Man-(1->4)-beta-D-GlcNAc-(1->4)-beta-D-GlcNAc}-L-asparaginyl-[protein] + GDP-beta-L-fucose = an N(4)-{beta-D-GlcNAc-(1->2)-alpha-D-Man-(1->3)-[beta-D-GlcNAc-(1->2)-alpha-D-Man-(1->6)]-beta-D-Man-(1->4)-beta-D-GlcNAc-(1->4)-[alpha-L-Fuc-(1->6)]-beta-D-GlcNAc}-L-asparaginyl-[protein] + GDP + H(+) [RHEA:12985]
Member: UDP-N-acetylglucosamine--dolichyl-phosphate N-acetylglucosaminephosphotransferase (EC 2.7.8.15). Genes: N321_01679 (A0A094L192)
  a di-trans,poly-cis-dolichyl phosphate + UDP-N-acetyl-alpha-D-glucosamine = an N-acetyl-alpha-D-glucosaminyl-diphospho-di-trans,poly-cis-dolichol + UMP [RHEA:13289]
Member: dolichyldiphosphatase (EC 3.6.1.43). Genes: N321_06243 (A0A094KG64)
  a di-trans,poly-cis-dolichyl diphosphate + H2O = a di-trans,poly-cis-dolichyl phosphate + phosphate + H(+) [RHEA:14385]
Member: N-acetylgalactosaminide beta-1,3-galactosyltransferase (EC 2.4.1.122). Genes: N321_05682 (A0A094LKU1)
  an N-acetyl-alpha-D-galactosaminyl derivative + UDP-alpha-D-galactose = a beta-D-galactosyl-(1->3)-N-acetyl-alpha-D-galactosaminyl derivative + UDP + H(+) [RHEA:15621]
Member: alpha-1,6-mannosyl-glycoprotein 6-beta-N-acetylglucosaminyltransferase (EC 2.4.1.155). Genes: N321_13487 (A0A094N405)
  N(4)-{beta-D-GlcNAc-(1->2)-[beta-D-GlcNAc-(1->4)]-alpha-D-Man-(1->3)-[beta-D-GlcNAc-(1->2)-alpha-D-Man-(1->6)]-beta-D-Man-(1->4)-beta-D-GlcNAc-(1->4)-beta-D-GlcNAc}-L-asparaginyl-[protein] + UDP-N-acetyl-alpha-D-glucosamine = N(4)-{beta-D-GlcNAc-(1->2)-[beta-D-GlcNAc-(1->4)]-alpha-D-Man-(1->3)-[beta-D-GlcNAc-(1->2)-[beta-D-GlcNAc-(1->6)]-alpha-D-Man-(1->6)]-beta-D-Man-(1->4)-beta-D-GlcNAc-(1->4)-beta-D-GlcNAc}-L-asparaginyl-[protein] + UDP + H(+) [RHEA:16921]
Member: dolichyl-diphosphooligosaccharide--protein glycotransferase (EC 2.4.99.18). Genes: N321_11064 (A0A094K814), N321_12700 (A0A094L352)
  a di-trans,poly-cis-dolichyl diphosphooligosaccharide + L-asparaginyl-[protein] = N(4)-(oligosaccharide-(1->4)-N-acetyl-beta-D-glucosaminyl-(1->4)-N-acetyl-beta-D-glucosaminyl)-L-asparaginyl-[protein] + a di-trans,poly-cis-dolichyl diphosphate + H(+) [RHEA:22980]
Member: galactosylgalactosylxylosylprotein 3-beta-glucuronosyltransferase (EC 2.4.1.135). Genes: N321_11529 (A0A094KS86), N321_01505 (A0A094MTK6), N321_01792 (A0A094NDK7)
  3-O-(beta-D-galactosyl-(1->3)-beta-D-galactosyl-(1->4)-beta-D-xylosyl)-L-seryl-[protein] + UDP-alpha-D-glucuronate = 3-O-(beta-D-GlcA-(1->3)-beta-D-Gal-(1->3)-beta-D-Gal-(1->4)-beta-D-Xyl)-L-seryl-[protein] + UDP + H(+) [RHEA:24168]
Member: GDP-Man:Man1GlcNAc2-PP-dolichol alpha-1,3-mannosyltransferase (EC 2.4.1.132); GDP-Man:Man2GlcNAc2-PP-dolichol alpha-1,6-mannosyltransferase (EC 2.4.1.257). Genes: N321_01819 (A0A094KSX4)
  a beta-D-Man-(1->4)-beta-D-GlcNAc-(1->4)-alpha-D-GlcNAc-diphospho-di-trans,poly-cis-dolichol + GDP-alpha-D-mannose = an alpha-D-Man-(1->3)-beta-D-Man-(1->4)-beta-D-GlcNAc-(1->4)-alpha-D-GlcNAc-diphospho-di-trans,poly-cis-dolichol + GDP + H(+) [RHEA:29515]
  an alpha-D-Man-(1->3)-beta-D-Man-(1->4)-beta-D-GlcNAc-(1->4)-alpha-D-GlcNAc-diphospho-di-trans,poly-cis-dolichol + GDP-alpha-D-mannose = an alpha-D-Man-(1->3)-[alpha-D-Man-(1->6)]-beta-D-Man-(1->4)-beta-D-GlcNAc-(1->4)-alpha-D-GlcNAc-diphospho-di-trans,poly-cis-dolichol + GDP + H(+) [RHEA:29519]
Member: dolichyl-P-Man:Man5GlcNAc2-PP-dolichol alpha-1,3-mannosyltransferase (EC 2.4.1.258). Genes: N321_11399 (A0A094K7D0)
  an alpha-D-Man-(1->2)-alpha-D-Man-(1->2)-alpha-D-Man-(1->3)-[alpha-D-Man-(1->6)]-beta-D-Man-(1->4)-beta-D-GlcNAc-(1->4)-alpha-D-GlcNAc-diphospho-di-trans,poly-cis-dolichol + a di-trans,poly-cis-dolichyl beta-D-mannosyl phosphate = an alpha-D-Man-(1->2)-alpha-D-Man-(1->2)-alpha-D-Man-(1->3)-[alpha-D-Man-(1->3)-alpha-D-Man-(1->6)]-beta-D-Man-(1->4)-beta-D-GlcNAc-(1->4)-alpha-D-GlcNAc-diphospho-di-trans,poly-cis-dolichol + a di-trans,poly-cis-dolichyl phosphate + H(+) [RHEA:29527]
Member: dolichyl-P-Man:Man7GlcNAc2-PP-dolichol alpha-1,6-mannosyltransferase (EC 2.4.1.260). Genes: N321_01390 (A0A094JZN7)
  an alpha-D-Man-(1->2)-alpha-D-Man-(1->2)-alpha-D-Man-(1->3)-[alpha-D-Man-(1->2)-alpha-D-Man-(1->3)-alpha-D-Man-(1->6)]-beta-D-Man-(1->4)-beta-D-GlcNAc-(1->4)-alpha-D-GlcNAc-diphospho-di-trans,poly-cis-dolichol + a di-trans,poly-cis-dolichyl beta-D-mannosyl phosphate = an alpha-D-Man-(1->2)-alpha-D-Man-(1->2)-alpha-D-Man-(1->3)-[alpha-D-Man-(1->2)-alpha-D-Man-(1->3)-[alpha-D-Man-(1->6)]-alpha-D-Man-(1->6)]-beta-D-Man-(1->4)-beta-D-GlcNAc-(1->4)-alpha-D-GlcNAc-diphospho-di-trans,poly-cis-dolichol + a di-trans,poly-cis-dolichyl phosphate + H(+) [RHEA:29535]
Member: dolichyl-P-Glc:Man9GlcNAc2-PP-dolichol alpha-1,3-glucosyltransferase (EC 2.4.1.267). Genes: N321_00743 (A0A094KJI0)
  an alpha-D-Man-(1->2)-alpha-D-Man-(1->2)-alpha-D-Man-(1->3)-[alpha-D-Man-(1->2)-alpha-D-Man-(1->3)-[alpha-D-Man-(1->2)-alpha-D-Man-(1->6)]-alpha-D-Man-(1->6)]-beta-D-Man-(1->4)-beta-D-GlcNAc-(1->4)-alpha-D-GlcNAc-diphospho-di-trans,poly-cis-dolichol + a di-trans,poly-cis-dolichyl beta-D-glucosyl phosphate = an alpha-D-Glc-(1->3)-alpha-D-Man-(1->2)-alpha-D-Man-(1->2)-alpha-D-Man-(1->3)-[alpha-D-Man-(1->2)-alpha-D-Man-(1->3)-[alpha-D-Man-(1->2)-alpha-D-Man-(1->6)]-alpha-D-Man-(1->6)]-beta-D-Man-(1->4)-beta-D-GlcNAc-(1->4)-alpha-D-GlcNAc-diphospho-di-trans,poly-cis-dolichol + a di-trans,poly-cis-dolichyl phosphate + H(+) [RHEA:30635]
Member: glucosylceramide beta-1,4-galactosyltransferase (EC 2.4.1.274). Genes: N321_09188 (A0A094KL39)
  a beta-D-glucosyl-(1<->1')-N-acylsphing-4-enine + UDP-alpha-D-galactose = a beta-D-Gal-(1->4)-beta-D-Glc-(1<->1)-Cer(d18:1(4E)) + UDP + H(+) [RHEA:31495]
Member: protein O-mannose beta-1,4-N-acetylglucosaminyltransferase (EC 2.4.1.312). Genes: N321_09640 (A0A094LRG2)
  3-O-(alpha-D-mannosyl)-L-threonyl-[protein] + UDP-N-acetyl-alpha-D-glucosamine = 3-O-(N-acetyl-beta-D-glucosaminyl-(1->4)-alpha-D-mannosyl)-L-threonyl-[protein] + UDP + H(+) [RHEA:37663]
Member. Genes: N321_09429 (A0A094KN24)
  3-O-[beta-D-Xyl-(1->4)-Rib-ol-P-Rib-ol-P-3-beta-D-GalNAc-(1->3)-beta-D-GlcNAc-(1->4)-(O-6-P-alpha-D-Man)]-Thr-[protein] + UDP-alpha-D-glucuronate = 3-O-[beta-D-GlcA-(1->3)-beta-D-Xyl-(1->4)-Rib-ol-P-Rib-ol-P-3-beta-D-GalNAc-(1->3)-beta-D-GlcNAc-(1->4)-(O-6-P-alpha-D-Man)]-Thr-[protein] + UDP + H(+) [RHEA:46860]
Member: polypeptide N-acetylgalactosaminyltransferase (EC 2.4.1.41). Genes: N321_12101 (A0A094K3I4), N321_06272 (A0A094KA67), N321_03600 (A0A094KUX0), N321_11825 (A0A094KWQ3)
  L-threonyl-[protein] + UDP-N-acetyl-alpha-D-galactosamine = a 3-O-[N-acetyl-alpha-D-galactosaminyl]-L-threonyl-[protein] + UDP + H(+) [RHEA:52424]
  L-seryl-[protein] + UDP-N-acetyl-alpha-D-galactosamine = a 3-O-[N-acetyl-alpha-D-galactosaminyl]-L-seryl-[protein] + UDP + H(+) [RHEA:23956]
Member. Genes: N321_07190 (A0A094KUV8)
  N(4)-(alpha-D-Man-(1->2)-alpha-D-Man-(1->2)-alpha-D-Man-(1->3)-[alpha-D-Man-(1->2)-alpha-D-Man-(1->3)-[alpha-D-Man-(1->2)-alpha-D-Man-(1->6)]-alpha-D-Man-(1->6)]-beta-D-Man-(1->4)-beta-D-GlcNAc-(1->4)-beta-D-GlcNAc)-L-asparaginyl-[protein] (N-glucan mannose isomer 9A1,2,3B1,2,3) + UDP-alpha-D-glucose = N(4)-(alpha-D-Glc-(1->3)-alpha-D-Man-(1->2)-alpha-D-Man-(1->2)-alpha-D-Man-(1->3)-[alpha-D-Man-(1->2)-alpha-D-Man-(1->3)-[alpha-D-Man-(1->2)-alpha-D-Man-(1->6)]-alpha-D-Man-(1->6)]-beta-D-Man-(1->4)-beta-D-GlcNAc-(1->4)-beta-D-GlcNAc)-L-asparaginyl-[protein] + UDP + H(+) [RHEA:61304]
Other members. Genes: N321_14037 (A0A094K336), N321_06681 (A0A094K4S5), N321_07794 (A0A094KBN9), N321_00672 (A0A094KQH7), N321_13253 (A0A094KVN8), N321_01396 (A0A094KVR8), N321_08434 (A0A094KXV7), N321_13852 (A0A094LBF9), N321_11747 (A0A094LST1), N321_09242 (A0A094MKB2), N321_07650 (A0A094MRW9), N321_06638 (A0A094MSL8), N321_03653 (A0A094NAB9)

Pathway: protein glycosylation (protein modification) in Antrostomus carolinensis.
